Peptidoglycan biosynthesis in Secundilactobacillus collinoides

Class: Cell wall biogenesis. Proteins placed by automatic annotation (unreviewed entries).

Member: D-alanine--D-alanine ligase (EC 6.3.2.4). Genes: ddl (TY91_06580, A0A166H419)
  2 D-alanine + ATP = D-alanyl-D-alanine + ADP + phosphate + H(+) [RHEA:11224]
Member: UDP-N-acetylmuramate dehydrogenase (EC 1.3.1.98). Genes: murB (TY91_10585, A0A166GIL0)
  UDP-N-acetyl-alpha-D-muramate + NADP(+) = UDP-N-acetyl-3-O-(1-carboxyvinyl)-alpha-D-glucosamine + NADPH + H(+) [RHEA:12248]
Member: glutamate racemase (EC 5.1.1.3). Genes: murI (TY91_09895, A0A161VH86)
  L-glutamate = D-glutamate [RHEA:12813]
Member: UDP-N-acetylmuramoyl-L-alanine--D-glutamate ligase (EC 6.3.2.9). Genes: murD (TY91_03650, A0A161V7S6)
  UDP-N-acetyl-alpha-D-muramoyl-L-alanine + D-glutamate + ATP = UDP-N-acetyl-alpha-D-muramoyl-L-alanyl-D-glutamate + ADP + phosphate + H(+) [RHEA:16429]
Member: UDP-N-acetylglucosamine 1-carboxyvinyltransferase (EC 2.5.1.7). Genes: murA (TY91_08735, A0A161VHY2), murA (TY91_05615, A0A166H9I4)
  phosphoenolpyruvate + UDP-N-acetyl-alpha-D-glucosamine = UDP-N-acetyl-3-O-(1-carboxyvinyl)-alpha-D-glucosamine + phosphate [RHEA:18681]
Member: phospho-N-acetylmuramoyl-pentapeptide-transferase (EC 2.7.8.13). Genes: mraY (TY91_03655, A0A166HJ59)
  UDP-N-acetyl-alpha-D-muramoyl-L-alanyl-gamma-D-glutamyl-L-lysyl-D-alanyl-D-alanine + di-trans,octa-cis-undecaprenyl phosphate = Mur2Ac(oyl-L-Ala-gamma-D-Glu-L-Lys-D-Ala-D-Ala)-di-trans,octa-cis-undecaprenyl diphosphate + UMP [RHEA:21920]
Member: undecaprenyldiphospho-muramoylpentapeptide beta-N-acetylglucosaminyltransferase (EC 2.4.1.227). Genes: murG (TY91_03645, A0A161VKB7)
  Mur2Ac(oyl-L-Ala-gamma-D-Glu-L-Lys-D-Ala-D-Ala)-di-trans,octa-cis-undecaprenyl diphosphate + UDP-N-acetyl-alpha-D-glucosamine = beta-D-GlcNAc-(1->4)-Mur2Ac(oyl-L-Ala-gamma-D-Glu-L-Lys-D-Ala-D-Ala)-di-trans,octa-cis-undecaprenyl diphosphate + UDP + H(+) [RHEA:23192]
Member: UDP-N-acetylmuramate--L-alanine ligase (EC 6.3.2.8). Genes: murC (TY91_01315, A0A166HSY8)
  UDP-N-acetyl-alpha-D-muramate + L-alanine + ATP = UDP-N-acetyl-alpha-D-muramoyl-L-alanine + ADP + phosphate + H(+) [RHEA:23372]
Member: UDP-N-acetylmuramoyl-tripeptide--D-alanyl-D-alanine ligase (EC 6.3.2.10). Genes: murF (TY91_05590, A0A166H9D5)
  D-alanyl-D-alanine + UDP-N-acetyl-alpha-D-muramoyl-L-alanyl-gamma-D-glutamyl-meso-2,6-diaminopimelate + ATP = UDP-N-acetyl-alpha-D-muramoyl-L-alanyl-gamma-D-glutamyl-meso-2,6-diaminopimeloyl-D-alanyl-D-alanine + ADP + phosphate + H(+) [RHEA:28374]
  UDP-N-acetyl-alpha-D-muramoyl-L-alanyl-gamma-D-glutamyl-L-lysine + D-alanyl-D-alanine + ATP = UDP-N-acetyl-alpha-D-muramoyl-L-alanyl-gamma-D-glutamyl-L-lysyl-D-alanyl-D-alanine + ADP + phosphate + H(+) [RHEA:16085]
Member: lipid II isoglutaminyl synthase (glutamine-hydrolyzing) (EC 6.3.5.13); glutaminase (EC 3.5.1.2). Genes: gatD (TY91_08820, A0A166GV20)
  beta-D-GlcNAc-(1->4)-Mur2Ac(oyl-L-Ala-gamma-D-Glu-L-Lys-D-Ala-D-Ala)-di-trans,octa-cis-undecaprenyl diphosphate + L-glutamine + ATP + H2O = beta-D-GlcNAc-(1->4)-Mur2Ac(oyl-L-Ala-D-isoglutaminyl-L-Lys-D-Ala-D-Ala)-di-trans,octa-cis-undecaprenyl diphosphate + L-glutamate + ADP + phosphate + H(+) [RHEA:57928]
  L-glutamine + H2O = L-glutamate + NH4(+) [RHEA:15889]
Member: lipid II isoglutaminyl synthase (glutamine-hydrolyzing) (EC 6.3.5.13). Genes: murT (TY91_08815, A0A166GV11)
  beta-D-GlcNAc-(1->4)-Mur2Ac(oyl-L-Ala-gamma-D-Glu-L-Lys-D-Ala-D-Ala)-di-trans,octa-cis-undecaprenyl diphosphate + L-glutamine + ATP + H2O = beta-D-GlcNAc-(1->4)-Mur2Ac(oyl-L-Ala-D-isoglutaminyl-L-Lys-D-Ala-D-Ala)-di-trans,octa-cis-undecaprenyl diphosphate + L-glutamate + ADP + phosphate + H(+) [RHEA:57928]
  beta-D-GlcNAc-(1->4)-Mur2Ac(oyl-L-Ala-gamma-D-Glu-L-Lys-D-Ala-D-Ala)-di-trans,octa-cis-undecaprenyl diphosphate + ATP = beta-D-GlcNAc-(1->4)-Mur2Ac(oyl-L-Ala-gamma-D-O-P-Glu-L-Lys-D-Ala-D-Ala)-di-trans,octa-cis-undecaprenyl diphosphate + ADP [RHEA:59488]
  beta-D-GlcNAc-(1->4)-Mur2Ac(oyl-L-Ala-gamma-D-O-P-Glu-L-Lys-D-Ala-D-Ala)-di-trans,octa-cis-undecaprenyl diphosphate + NH4(+) = beta-D-GlcNAc-(1->4)-Mur2Ac(oyl-L-Ala-D-isoglutaminyl-L-Lys-D-Ala-D-Ala)-di-trans,octa-cis-undecaprenyl diphosphate + phosphate + H(+) [RHEA:57932]
Other members. Genes: TY91_05555 (A0A161V6N7), TY91_16000 (A0A166FR40), TY91_14800 (A0A166FW24), TY91_13745 (A0A166G3W3), murE (TY91_11005, A0A166GHE1), TY91_09175 (A0A166GR04)
